LITAF: predicted functional interactions
Reactome functional interaction network. Organism: Homo sapiens.

LITAF has a predicted functional interaction (classifier score) with STAT6 (0.91).